A KEGG organism pathway
Organism: Desulfococcus multivorans (Prokaryotes > Bacteria > Thermodesulfobacteriota > Desulfococcus)
The steps and any description are KEGG's general ones. This genome's genes are matched to them by orthology.

## Reaction sequence 1
1. Acetyl-[acyl-carrier protein] + Malonyl-[acyl-carrier protein] => Acetoacetyl-[acp]. Acetyl-[acyl-carrier protein] + Malonyl-[acyl-carrier protein] <=> Acetoacetyl-[acp] + CO2 + Acyl-carrier protein (R04355, EC 2.3.1.179). Catalysed by 3-oxoacyl-[acyl-carrier-protein] synthase II: fabF (Dmul_28080).
2. Acetoacetyl-[acp] <=> (3R)-3-Hydroxybutanoyl-[acyl-carrier protein]. (3R)-3-Hydroxybutanoyl-[acyl-carrier protein] + NADP+ <=> Acetoacetyl-[acp] + NADPH + H+ (R04533, EC 1.1.1.100). Catalysed by 3-oxoacyl-[acyl-carrier protein] reductase: fabG4 (Dmul_31480), fabG3 (Dmul_28060), bzdZ (Dmul_24950), fabG2 (Dmul_21510).
3. (3R)-3-Hydroxybutanoyl-[acyl-carrier protein] <=> But-2-enoyl-[acyl-carrier protein]. (3R)-3-Hydroxybutanoyl-[acyl-carrier protein] <=> But-2-enoyl-[acyl-carrier protein] + H2O (R04428, EC 4.2.1.59). Catalysed by 3-hydroxyacyl-[acyl-carrier-protein] dehydratase: fabZ (Dmul_18990).
4. But-2-enoyl-[acyl-carrier protein] <=> Butyryl-[acp]. Butyryl-[acp] + NAD+ <=> But-2-enoyl-[acyl-carrier protein] + NADH + H+ (R04429, EC 1.3.1.9). Catalysed by enoyl-[acyl-carrier protein] reductase II: Dmul_13780.
5. Butyryl-[acp] + Malonyl-[acyl-carrier protein] => 3-Oxohexanoyl-[acp]. Butyryl-[acp] + Malonyl-[acyl-carrier protein] <=> 3-Oxohexanoyl-[acp] + CO2 + Acyl-carrier protein (R04952, EC 2.3.1.179). Catalysed by 3-oxoacyl-[acyl-carrier-protein] synthase II: fabF.
6. 3-Oxohexanoyl-[acp] <=> (3R)-3-Hydroxyhexanoyl-[acyl-carrier protein]. (3R)-3-Hydroxyhexanoyl-[acyl-carrier protein] + NADP+ <=> 3-Oxohexanoyl-[acp] + NADPH + H+ (R04953, EC 1.1.1.100). Catalysed by 3-oxoacyl-[acyl-carrier protein] reductase: fabG4, fabG3, bzdZ, fabG2.
7. (3R)-3-Hydroxyhexanoyl-[acyl-carrier protein] <=> trans-Hex-2-enoyl-[acp]. (3R)-3-Hydroxyhexanoyl-[acyl-carrier protein] <=> trans-Hex-2-enoyl-[acp] + H2O (R04954, EC 4.2.1.59). Catalysed by 3-hydroxyacyl-[acyl-carrier-protein] dehydratase: fabZ.
8. trans-Hex-2-enoyl-[acp] <=> Hexanoyl-[acp]. Hexanoyl-[acp] + NAD+ <=> trans-Hex-2-enoyl-[acp] + NADH + H+ (R04955, EC 1.3.1.9). Catalysed by enoyl-[acyl-carrier protein] reductase II: Dmul_13780.
9. Hexanoyl-[acp] + Malonyl-[acyl-carrier protein] => 3-Oxooctanoyl-[acp]. Hexanoyl-[acp] + Malonyl-[acyl-carrier protein] <=> 3-Oxooctanoyl-[acp] + CO2 + Acyl-carrier protein (R04957, EC 2.3.1.179). Catalysed by 3-oxoacyl-[acyl-carrier-protein] synthase II: fabF.
10. 3-Oxooctanoyl-[acp] <=> (3R)-3-Hydroxyoctanoyl-[acyl-carrier protein]. (3R)-3-Hydroxyoctanoyl-[acyl-carrier protein] + NADP+ <=> 3-Oxooctanoyl-[acp] + NADPH + H+ (R04536, EC 1.1.1.100). Catalysed by 3-oxoacyl-[acyl-carrier protein] reductase: fabG4, fabG3, bzdZ, fabG2.
11. (3R)-3-Hydroxyoctanoyl-[acyl-carrier protein] <=> trans-Oct-2-enoyl-[acp]. (3R)-3-Hydroxyoctanoyl-[acyl-carrier protein] <=> trans-Oct-2-enoyl-[acp] + H2O (R04537, EC 4.2.1.59). Catalysed by 3-hydroxyacyl-[acyl-carrier-protein] dehydratase: fabZ.
12. trans-Oct-2-enoyl-[acp] <=> Octanoyl-[acp]. Octanoyl-[acp] + NAD+ <=> trans-Oct-2-enoyl-[acp] + NADH + H+ (R04958, EC 1.3.1.9). Catalysed by enoyl-[acyl-carrier protein] reductase II: Dmul_13780.
13. Octanoyl-[acp] + Malonyl-[acyl-carrier protein] => 3-Oxodecanoyl-[acp]. Octanoyl-[acp] + Malonyl-[acyl-carrier protein] <=> 3-Oxodecanoyl-[acp] + CO2 + Acyl-carrier protein (R04960, EC 2.3.1.179). Catalysed by 3-oxoacyl-[acyl-carrier-protein] synthase II: fabF.
14. 3-Oxodecanoyl-[acp] <=> (3R)-3-Hydroxydecanoyl-[acyl-carrier protein]. (3R)-3-Hydroxydecanoyl-[acyl-carrier protein] + NADP+ <=> 3-Oxodecanoyl-[acp] + NADPH (R04534, EC 1.1.1.100). Catalysed by 3-oxoacyl-[acyl-carrier protein] reductase: fabG4, fabG3, bzdZ, fabG2.
15. (3R)-3-Hydroxydecanoyl-[acyl-carrier protein] <=> trans-Dec-2-enoyl-[acp]. (3R)-3-Hydroxydecanoyl-[acyl-carrier protein] <=> trans-Dec-2-enoyl-[acp] + H2O (R04535, EC 4.2.1.59). Catalysed by 3-hydroxyacyl-[acyl-carrier-protein] dehydratase: fabZ.
16. trans-Dec-2-enoyl-[acp] <=> Decanoyl-[acp]. Decanoyl-[acp] + NAD+ <=> trans-Dec-2-enoyl-[acp] + NADH + H+ (R04961, EC 1.3.1.9). Catalysed by enoyl-[acyl-carrier protein] reductase II: Dmul_13780.
17. Decanoyl-[acp] + Malonyl-[acyl-carrier protein] => 3-Oxododecanoyl-[acp]. Decanoyl-[acp] + Malonyl-[acyl-carrier protein] <=> 3-Oxododecanoyl-[acp] + CO2 + Acyl-carrier protein (R04963, EC 2.3.1.179). Catalysed by 3-oxoacyl-[acyl-carrier-protein] synthase II: fabF.
18. 3-Oxododecanoyl-[acp] <=> (3R)-3-Hydroxydodecanoyl-[acyl-carrier protein]. (3R)-3-Hydroxydodecanoyl-[acyl-carrier protein] + NADP+ <=> 3-Oxododecanoyl-[acp] + NADPH + H+ (R04964, EC 1.1.1.100). Catalysed by 3-oxoacyl-[acyl-carrier protein] reductase: fabG4, fabG3, bzdZ, fabG2.
19. (3R)-3-Hydroxydodecanoyl-[acyl-carrier protein] <=> trans-Dodec-2-enoyl-[acp]. (3R)-3-Hydroxydodecanoyl-[acyl-carrier protein] <=> trans-Dodec-2-enoyl-[acp] + H2O (R04965, EC 4.2.1.59). Catalysed by 3-hydroxyacyl-[acyl-carrier-protein] dehydratase: fabZ.
20. trans-Dodec-2-enoyl-[acp] <=> Dodecanoyl-[acyl-carrier protein]. Dodecanoyl-[acyl-carrier protein] + NAD+ <=> trans-Dodec-2-enoyl-[acp] + NADH + H+ (R04724, EC 1.3.1.9). Catalysed by enoyl-[acyl-carrier protein] reductase II: Dmul_13780.
21. Dodecanoyl-[acyl-carrier protein] + Malonyl-[acyl-carrier protein] => 3-Oxotetradecanoyl-[acp]. Dodecanoyl-[acyl-carrier protein] + Malonyl-[acyl-carrier protein] <=> 3-Oxotetradecanoyl-[acp] + CO2 + Acyl-carrier protein (R04726, EC 2.3.1.179). Catalysed by 3-oxoacyl-[acyl-carrier-protein] synthase II: fabF.
22. 3-Oxotetradecanoyl-[acp] <=> (3R)-3-Hydroxytetradecanoyl-[acyl-carrier protein]. (3R)-3-Hydroxytetradecanoyl-[acyl-carrier protein] + NADP+ <=> 3-Oxotetradecanoyl-[acp] + NADPH + H+ (R04566, EC 1.1.1.100). Catalysed by 3-oxoacyl-[acyl-carrier protein] reductase: fabG4, fabG3, bzdZ, fabG2.
23. (3R)-3-Hydroxytetradecanoyl-[acyl-carrier protein] <=> trans-Tetradec-2-enoyl-[acp]. (3R)-3-Hydroxytetradecanoyl-[acyl-carrier protein] <=> trans-Tetradec-2-enoyl-[acp] + H2O (R04568, EC 4.2.1.59). Catalysed by 3-hydroxyacyl-[acyl-carrier-protein] dehydratase: fabZ.
24. trans-Tetradec-2-enoyl-[acp] <=> Tetradecanoyl-[acp]. Tetradecanoyl-[acp] + NAD+ <=> trans-Tetradec-2-enoyl-[acp] + NADH + H+ (R04966, EC 1.3.1.9). Catalysed by enoyl-[acyl-carrier protein] reductase II: Dmul_13780.
25. Tetradecanoyl-[acp] + Malonyl-[acyl-carrier protein] => 3-Oxohexadecanoyl-[acp]. Tetradecanoyl-[acp] + Malonyl-[acyl-carrier protein] <=> 3-Oxohexadecanoyl-[acp] + CO2 + Acyl-carrier protein (R04968, EC 2.3.1.179). Catalysed by 3-oxoacyl-[acyl-carrier-protein] synthase II: fabF.
26. 3-Oxohexadecanoyl-[acp] <=> (3R)-3-Hydroxypalmitoyl-[acyl-carrier protein]. (3R)-3-Hydroxypalmitoyl-[acyl-carrier protein] + NADP+ <=> 3-Oxohexadecanoyl-[acp] + NADPH + H+ (R04543, EC 1.1.1.100). Catalysed by 3-oxoacyl-[acyl-carrier protein] reductase: fabG4, fabG3, bzdZ, fabG2.
27. (3R)-3-Hydroxypalmitoyl-[acyl-carrier protein] <=> trans-Hexadec-2-enoyl-[acp]. (3R)-3-Hydroxypalmitoyl-[acyl-carrier protein] <=> trans-Hexadec-2-enoyl-[acp] + H2O (R04544, EC 4.2.1.59). Catalysed by 3-hydroxyacyl-[acyl-carrier-protein] dehydratase: fabZ.
28. trans-Hexadec-2-enoyl-[acp] <=> Hexadecanoyl-[acp]. Hexadecanoyl-[acp] + NAD+ <=> trans-Hexadec-2-enoyl-[acp] + NADH + H+ (R04969, EC 1.3.1.9). Catalysed by enoyl-[acyl-carrier protein] reductase II: Dmul_13780.

## Reaction sequence 2 (genes listed for only part of it)
1. Acetyl-CoA <=> Malonyl-CoA. Reaction R00742. No gene is listed for this step.
2. Malonyl-CoA => Malonyl-[acyl-carrier protein]. Malonyl-CoA + Acyl-carrier protein <=> CoA + Malonyl-[acyl-carrier protein] (R01626, EC 2.3.1.39). Catalysed by [acyl-carrier-protein] S-malonyltransferase: fabD (Dmul_05920).
3. From the substrate of step 1: Acetyl-CoA => Acetyl-[acyl-carrier protein]. Reaction R01624. No gene is listed for this step.
4. Acetyl-[acyl-carrier protein] + Malonyl-[acyl-carrier protein] => Acetoacetyl-[acp]. Reaction R04355 (fabF), as in step 1 of reaction sequence 1.
Alternative to steps 3-4: Acetyl-CoA + Malonyl-[acyl-carrier protein] => Acetoacetyl-[acp]. Acetyl-CoA + Malonyl-[acyl-carrier protein] <=> Acetoacetyl-[acp] + CoA + CO2 (R10707, EC 2.3.1.180). Catalysed by 3-oxoacyl-[acyl-carrier-protein] synthase III: fabH1 (Dmul_12180), fabH2 (Dmul_36330).

## Further reactions
Hexadecanoic acid => Palmitoyl-CoA. ATP + Hexadecanoic acid + CoA <=> AMP + Palmitoyl-CoA + Diphosphate (R01280, EC 6.2.1.3). Catalysed by long-chain-fatty-acid---CoA ligase: fadD1 (Dmul_08540), fadD3 (Dmul_24630), fadD5 (Dmul_28300), fadD6 (Dmul_36880).
Acyl-[acyl-carrier protein] + Malonyl-[acyl-carrier protein] => 3-Oxoacyl-[acyl-carrier protein]. Acyl-[acyl-carrier protein] + Malonyl-[acyl-carrier protein] <=> 3-Oxoacyl-[acyl-carrier protein] + CO2 + Acyl-carrier protein (R02768, EC 2.3.1.179). Catalysed by 3-oxoacyl-[acyl-carrier-protein] synthase II: fabF.
3-Oxoacyl-[acyl-carrier protein] <=> (3R)-3-Hydroxyacyl-[acyl-carrier protein]. (3R)-3-Hydroxyacyl-[acyl-carrier protein] + NADP+ <=> 3-Oxoacyl-[acyl-carrier protein] + NADPH + H+ (R02767, EC 1.1.1.100). Catalysed by 3-oxoacyl-[acyl-carrier protein] reductase: fabG4, fabG3, bzdZ, fabG2.
(3R)-3-Hydroxyacyl-[acyl-carrier protein] <=> trans-2,3-Dehydroacyl-[acyl-carrier protein]. (3R)-3-Hydroxyacyl-[acyl-carrier protein] <=> trans-2,3-Dehydroacyl-[acyl-carrier protein] + H2O (R10208, EC 4.2.1.59). Catalysed by 3-hydroxyacyl-[acyl-carrier-protein] dehydratase: fabZ.
trans-2,3-Dehydroacyl-[acyl-carrier protein] <=> Acyl-[acyl-carrier protein]. Acyl-[acyl-carrier protein] + NAD+ <=> trans-2,3-Dehydroacyl-[acyl-carrier protein] + NADH + H+ (R01403, EC 1.3.1.9). Catalysed by enoyl-[acyl-carrier protein] reductase II: Dmul_13780.
Hexadecanoyl-[acp] + Malonyl-[acyl-carrier protein] => 3-Oxostearoyl-[acp]. Hexadecanoyl-[acp] + Malonyl-[acyl-carrier protein] <=> 3-Oxostearoyl-[acp] + Acyl-carrier protein + CO2 (R07762, EC 2.3.1.179). Catalysed by 3-oxoacyl-[acyl-carrier-protein] synthase II: fabF.
3-Oxostearoyl-[acp] <=> (3R)-3-Hydroxyoctadecanoyl-[acyl-carrier protein]. 3-Oxostearoyl-[acp] + NADPH + H+ <=> (3R)-3-Hydroxyoctadecanoyl-[acyl-carrier protein] + NADP+ (R07763, EC 1.1.1.100). Catalysed by 3-oxoacyl-[acyl-carrier protein] reductase: fabG4, fabG3, bzdZ, fabG2.
(3R)-3-Hydroxyoctadecanoyl-[acyl-carrier protein] <=> (2E)-Octadecenoyl-[acp]. (3R)-3-Hydroxyoctadecanoyl-[acyl-carrier protein] <=> (2E)-Octadecenoyl-[acp] + H2O (R07764, EC 2.3.1.-, 4.2.1.-). Catalysed by 3-hydroxyacyl-[acyl-carrier-protein] dehydratase: fabZ.
(2E)-Octadecenoyl-[acp] <=> Octadecanoyl-[acyl-carrier protein]. (2E)-Octadecenoyl-[acp] + NADH + H+ <=> Octadecanoyl-[acyl-carrier protein] + NAD+ (R07765, EC 1.3.1.9). Catalysed by enoyl-[acyl-carrier protein] reductase II: Dmul_13780.
Long-chain fatty acid => Long-chain acyl-CoA. ATP + Long-chain fatty acid + CoA <=> AMP + Diphosphate + Long-chain acyl-CoA (R00390, EC 6.2.1.3). Catalysed by long-chain-fatty-acid---CoA ligase: fadD1, fadD3, fadD5, fadD6.

## Other genes on the map
acpP (Dmul_28070): AcpP: acyl carrier protein [K02078]
Dmul_23580: conserved uncharacterized phosphoantetheine-binding domain protein [K02078]
Dmul_19350: acyl carrier protein [K02078]
acp (Dmul_13460): Acp: acyl carrier protein [K02078]

This pathway is Fatty acid biosynthesis - Desulfococcus multivorans.
KEGG pathway dml00061
Class: Metabolism > Lipid metabolism

## Modules complete in this genome
beta-Oxidation, acyl-CoA synthesis (M00086)
Fatty acid biosynthesis, elongation (M00083)
